Retinol metabolism in Erinaceus europaeus

Class: Cofactor metabolism. Proteins placed by automatic annotation (unreviewed entries).

Member: NADP-retinol dehydrogenase (EC 1.1.1.300). Genes: RDH10 (A0A1S3AQS7)
  all-trans-retinol + NADP(+) = all-trans-retinal + NADPH + H(+) [RHEA:25033]
Member: hydroperoxy icosatetraenoate dehydratase (EC 4.2.1.152). Genes: LOC103118526 (A0A1S3A3M8)
  all-trans-retinol + reduced [NADPH--hemoprotein reductase] + O2 = all-trans-retinal + oxidized [NADPH--hemoprotein reductase] + 2 H2O + H(+) [RHEA:42092]
  17beta-estradiol + reduced [NADPH--hemoprotein reductase] + O2 = 2-hydroxy-17beta-estradiol + oxidized [NADPH--hemoprotein reductase] + H2O + H(+) [RHEA:47212]
  estrone + reduced [NADPH--hemoprotein reductase] + O2 = 4-hydroxyestrone + oxidized [NADPH--hemoprotein reductase] + H2O + H(+) [RHEA:47292]
  estrone + reduced [NADPH--hemoprotein reductase] + O2 = 2-hydroxyestrone + oxidized [NADPH--hemoprotein reductase] + H2O + H(+) [RHEA:47208]
  (5Z,8Z,11Z,14Z)-eicosatetraenoate + reduced [NADPH--hemoprotein reductase] + O2 = (14R,15S)-epoxy-(5Z,8Z,11Z)-eicosatrienoate + oxidized [NADPH--hemoprotein reductase] + H2O + H(+) [RHEA:49860]
  (4Z,7Z,10Z,13Z,16Z,19Z)-docosahexaenoate + reduced [NADPH--hemoprotein reductase] + O2 = (19R,20S)-epoxy-(4Z,7Z,10Z,13Z,16Z)-docosapentaenoate + oxidized [NADPH--hemoprotein reductase] + H2O + H(+) [RHEA:52120]
  17beta-estradiol + reduced [NADPH--hemoprotein reductase] + O2 = 4-hydroxy-17beta-estradiol + oxidized [NADPH--hemoprotein reductase] + H2O + H(+) [RHEA:47280]
  all-trans-retinal + reduced [NADPH--hemoprotein reductase] + O2 = all-trans-retinoate + oxidized [NADPH--hemoprotein reductase] + H2O + 2 H(+) [RHEA:42088]
  (5S)-hydroperoxy-(6E,8Z,11Z,14Z)-eicosatetraenoate = 5-oxo-(6E,8Z,11Z,14Z)-eicosatetraenoate + H2O [RHEA:48632]
  (12S)-hydroperoxy-(5Z,8Z,10E,14Z)-eicosatetraenoate = 12-oxo-(5Z,8Z,10E,14Z)-eicosatetraenoate + H2O [RHEA:37947]
  (15S)-hydroperoxy-(5Z,8Z,11Z,13E)-eicosatetraenoate = 15-oxo-(5Z,8Z,11Z,13E)-eicosatetraenoate + H2O [RHEA:48636]
  (13S)-hydroperoxy-(9Z,11E)-octadecadienoate = 13-oxo-(9Z,11E)-octadecadienoate + H2O [RHEA:48716]
  (5Z,8Z,11Z,14Z,17Z)-eicosapentaenoate + reduced [NADPH--hemoprotein reductase] + O2 = (17R,18S)-epoxy-(5Z,8Z,11Z,14Z)-eicosatetraenoate + oxidized [NADPH--hemoprotein reductase] + H2O + H(+) [RHEA:39779]
  (5Z,8Z,11Z,14Z)-eicosatetraenoate + reduced [NADPH--hemoprotein reductase] + O2 = 19-hydroxy-(5Z,8Z,11Z,14Z)-eicosatetraenoate + oxidized [NADPH--hemoprotein reductase] + H2O + H(+) [RHEA:39759]
